EMBL GEMs Paracoccus versutus DSM 582: Propanoate metabolism
Organism: Paracoccus versutus DSM 582
3 reactions and 3 genes.
The model file names no subsystems; reactions are grouped by the subsystem or pathway that their identifiers have in BiGG, VMH, KEGG or MetaCyc, so a group may be only a fragment of its pathway.

1. Acetyl-CoA synthase (propionate) (ACS2), EC 6.2.1.17
   ATP + Coenzyme A + Propionate (n-C3:0) => AMP + Propanoyl-CoA + Diphosphate  (cytosol)
   Genes: WP_036751369.1 or WP_036759996.1

2. Propionyl-CoA carboxylase (PPCOAC), EC 6.4.1.3
   ATP + Bicarbonate + Propanoyl-CoA => ADP + H+ + (S)-Methylmalonyl-CoA + Phosphate  (cytosol)
   Genes: WP_036756338.1

3. (S)-Methylmalonate semialdehyde:NAD+ oxidoreductase (CoA-propanoylating) (MMTSAO), EC 1.2.1.27
   Coenzyme A + Nicotinamide adenine dinucleotide + (S)-Methylmalonate semialdehyde => CO2 + Nicotinamide adenine dinucleotide - reduced + Propanoyl-CoA  (cytosol)